Organism: Candidatus Endomicrobium trichonymphae Rs-D17, genome GCF_000146025.2 (Other_Bacteria); 4 of 16 orthologous groups of one pathway present.

- RpoA, DNA-directed RNA polymerase, alpha subunit/40 kD subunit (COG0202): H0I88_RS00750 (WP_015423121.1, 323 aa)
- RpoB, DNA-directed RNA polymerase, beta subunit/140 kD subunit (COG0085): H0I88_RS00580 (WP_015423086.1, 1257 aa)
- RpoC, DNA-directed RNA polymerase, beta' subunit/160 kD subunit (COG0086): H0I88_RS00585 (WP_015423087.1, 1593 aa)
- RpoD, DNA-directed RNA polymerase, sigma subunit (sigma70/sigma32) (COG0568): H0I88_RS01645 (WP_015423254.1, 573 aa)
Not found in this genome: RpoE (COG1595), RpoE (COG3343), RpoEps (COG5503), RpoF (COG1460), RpoN (COG1508), RpoZ (COG1758), FliA (COG1191), RPB5 (COG2012), RPB7 (COG1095), RPB9 (COG1594), RPB11 (COG1761), RPC10 (COG1996)

Pathway or system: RNA polymerase.
